Thyroid hormone biosynthesis in Balaeniceps rex

Class: Hormone biosynthesis. Proteins placed by automatic annotation (unreviewed entries).

Member: NAD(P)H oxidase (H2O2-forming) (EC 1.6.3.1). Genes: Duox2 (BALREX_R07662, A0A7L2USC4)
  NADH + O2 + H(+) = H2O2 + NAD(+) [RHEA:11264]
  NADPH + O2 + H(+) = H2O2 + NADP(+) [RHEA:11260]
Member: iodide peroxidase (EC 1.11.1.8). Genes: Tpo (BALREX_R11173, A0A7L2U4D9)
  [thyroglobulin]-3-iodo-L-tyrosine + [thyroglobulin]-3,5-diiodo-L-tyrosine + H2O2 = [thyroglobulin]-3,3',5-triiodo-L-thyronine + [thyroglobulin]-dehydroalanine + 2 H2O [RHEA:48968]
  [thyroglobulin]-L-tyrosine + iodide + H2O2 + H(+) = [thyroglobulin]-3-iodo-L-tyrosine + 2 H2O [RHEA:48956]
  2 [thyroglobulin]-3,5-diiodo-L-tyrosine + H2O2 = [thyroglobulin]-L-thyroxine + [thyroglobulin]-dehydroalanine + 2 H2O [RHEA:48964]
  2 iodide + H2O2 + 2 H(+) = diiodine + 2 H2O [RHEA:23336]
  [thyroglobulin]-3-iodo-L-tyrosine + iodide + H2O2 + H(+) = [thyroglobulin]-3,5-diiodo-L-tyrosine + 2 H2O [RHEA:48960]
